A KEGG organism pathway
Organism: Photorhabdus akhurstii (Prokaryotes > Bacteria > Enterobacteria > Photorhabdus)
The steps and any description are KEGG's general ones. This genome's genes are matched to them by orthology.

## Reactions
- 2,4-Dichlorophenol => 3,5-Dichlorocatechol. 2,4-Dichlorophenol + Oxygen + NADPH + H+ <=> 3,5-Dichlorocatechol + NADP+ + H2O (R03997, EC 1.14.13.20). Catalysed by 2,4-dichlorophenol 6-monooxygenase: B0X70_03075.
- 4-Chlorophenol => 4-Chlorocatechol. 4-Chlorophenol + Oxygen + NADPH + H+ <=> 4-Chlorocatechol + NADP+ + H2O (R05441, EC 1.14.13.20). Catalysed by 2,4-dichlorophenol 6-monooxygenase: B0X70_03075.

Name of this pathway: Chlorocyclohexane and chlorobenzene degradation - Photorhabdus akhurstii
KEGG pathway pakh00361
Class: Metabolism > Xenobiotics biodegradation and metabolism
